# Glutathione metabolism - Pseudomonas mosselii
KEGG pathway pmol00480
Organism: Pseudomonas mosselii (Prokaryotes > Bacteria > other Gammaproteobacteria > Pseudomonas)
Projected from a reference pathway through KEGG orthologs, so not all of it need apply to this organism.
Only part of this genome's gene assignments is listed here.
Class: Metabolism > Metabolism of other amino acids

Reactions
* L-Glutamate => gamma-L-Glutamyl-L-cysteine. ATP + L-Glutamate + L-Cysteine <=> ADP + Orthophosphate + gamma-L-Glutamyl-L-cysteine (R00894, EC 6.3.2.2). Catalysed by glutamate---cysteine ligase / carboxylate-amine ligase: CLJ08_25270.
* 5-Oxoproline => L-Glutamate. ATP + 5-Oxoproline + 2 H2O <=> ADP + Orthophosphate + L-Glutamate (R00251, EC 3.5.2.9). Catalysed by 5-oxoprolinase (ATP-hydrolysing) subunit C: CLJ08_19540.
* Glutathione => Cys-Gly + L-Glutamate. Glutathione + H2O <=> Cys-Gly + L-Glutamate (R00494, EC 3.4.19.13). Catalysed by gamma-glutamyltranspeptidase / glutathione hydrolase: ggt (CLJ08_14340), ggt (CLJ08_16365).
* Cys-Gly => Glycine + L-Cysteine. Cys-Gly + H2O <=> L-Cysteine + Glycine (R00899, EC 3.4.11.1, 3.4.11.2). Catalysed by leucyl aminopeptidase: CLJ08_17955; aminopeptidase N: pepN (CLJ08_21260).
* Glutathione + L-Amino acid => (5-L-Glutamyl)-L-amino acid + Cys-Gly. Glutathione + L-Amino acid <=> Cys-Gly + (5-L-Glutamyl)-L-amino acid (R01262, EC 2.3.2.2). Catalysed by gamma-glutamyltranspeptidase / glutathione hydrolase: ggt.
* RX + Glutathione => R-S-Glutathione. RX + Glutathione <=> Halide + R-S-Glutathione (R03522, EC 2.5.1.18). Catalysed by glutathione S-transferase: CLJ08_00905, CLJ08_02120, CLJ08_04990, CLJ08_05365, CLJ08_06505, CLJ08_11965, CLJ08_17800.
* R-S-Glutathione => R-S-Cysteinylglycine + L-Glutamate. R-S-Glutathione + H2O <=> R-S-Cysteinylglycine + L-Glutamate (R03916, EC 2.3.2.2). Catalysed by gamma-glutamyltranspeptidase / glutathione hydrolase: ggt.
* R-S-Cysteinylglycine => S-Substituted L-cysteine + Glycine. R-S-Cysteinylglycine + H2O <=> S-Substituted L-cysteine + Glycine (R04951, EC 3.4.11.1, 3.4.11.2). Catalysed by leucyl aminopeptidase: CLJ08_17955; aminopeptidase N: pepN.
* NADP+ => NADPH. 6-Phospho-D-gluconate + NADP+ <=> D-Ribulose 5-phosphate + CO2 + NADPH + H+ (R01528, EC 1.1.1.44). Catalysed by 6-phosphogluconate dehydrogenase: gnd (CLJ08_22700).
* NADP+ => NADPH. 6-Phospho-D-gluconate + NADP+ <=> 6-Phospho-2-dehydro-D-gluconate + NADPH + H+ (R02034, EC 1.1.1.43). Catalysed by phosphogluconate 2-dehydrogenase: CLJ08_00430.
* NADP+ => NADPH. beta-D-Glucose 6-phosphate + NADP+ <=> D-Glucono-1,5-lactone 6-phosphate + NADPH + H+ (R02736, EC 1.1.1.363, 1.1.1.49). Catalysed by glucose-6-phosphate 1-dehydrogenase: CLJ08_22705.
